L-histidine degradation into L-glutamate in Thalassarche chlororhynchos

Class: Amino-acid degradation. Proteins placed by automatic annotation (unreviewed entries).

Sub-pathway: N-formimidoyl-L-glutamate from L-histidine
Step 3 of 3: imidazolonepropionase (EC 3.5.2.7). Genes: Amdhd1 (THACHL_R08542, A0A7L3IWZ6)
  4-imidazolone-5-propanoate + H2O = N-formimidoyl-L-glutamate [RHEA:23660]

Not placed at a step:
Other members. Genes: Ftcd (THACHL_R02118, A0A7L3J7H6)
